LPS lipid A biosynthesis in Pseudidiomarina taiwanensis

Class: Bacterial outer membrane biogenesis. Proteins placed by automatic annotation (unreviewed entries).

Member: UDP-N-acetylglucosamine diphosphorylase (EC 2.7.7.23); glucosamine-1-phosphate N-acetyltransferase (EC 2.3.1.157). Genes: glmU (CWI83_08750, A0A432ZEW2)
  N-acetyl-alpha-D-glucosamine 1-phosphate + UTP + H(+) = UDP-N-acetyl-alpha-D-glucosamine + diphosphate [RHEA:13509]
  alpha-D-glucosamine 1-phosphate + acetyl-CoA = N-acetyl-alpha-D-glucosamine 1-phosphate + CoA + H(+) [RHEA:13725]
Member: UDP-3-O-(3-hydroxymyristoyl)glucosamine N-acyltransferase (EC 2.3.1.191). Genes: lpxD (CWI83_02965, A0A432ZNN5)
  a UDP-3-O-[(3R)-3-hydroxyacyl]-alpha-D-glucosamine + a (3R)-hydroxyacyl-[ACP] = a UDP-2-N,3-O-bis[(3R)-3-hydroxyacyl]-alpha-D-glucosamine + holo-[ACP] + H(+) [RHEA:53836]
Member: lipid-A-disaccharide synthase (EC 2.4.1.182). Genes: lpxB (CWI83_02950, A0A432ZNP6)
  a lipid X + a UDP-2-N,3-O-bis[(3R)-3-hydroxyacyl]-alpha-D-glucosamine = a lipid A disaccharide + UDP + H(+) [RHEA:67828]
